A KEGG organism pathway
Organism: Eptesicus fuscus (big brown bat) (Eukaryotes > Animals > Mammals > Chiroptera)
Genes are placed on KEGG's reference pathway by orthology. The organism may not use every step.

Interactions and regulation (reference wiring, genes placed by orthology):
Key: -> activation, -| inhibition, => induced expression, =| repressed expression, --- binding, -+- dissociation, ..> indirect effect, -/- lost interaction, ... state change.
Calcium cation -> PRKCA/PRKCB/PRKCG
Acetylcholine -> CHRM2; CHRM4; CHRNA7; CHRM1/CHRM3/CHRM5; CHRM5; CHRM3; CHRM1; CHRNA7 group (CHRNA7, CHRNA4, CHRNB2, CHRNA3, CHRNB4, CHRNA6)
CHRM2 -> GNAI3 group (GNAI3, GNAI1, GNAI2, GNAO1, GNB1, GNB2, GNB3, GNB4, GNB5, GNG2, GNG3, GNG4, GNG5, GNG7, GNG8, GNG10, GNG12, GNG14, GNG13, GNGT2, 103286474 [GNG5], 103292609 [GNG5], 103297851 [GNG5], 103299657 [GNG5], 129150929 [GNG5], 103292756 [GNG11], 114234933 [GNGT1])
GNAI3 group -| CACNA1A/CACNA1B
CHRM4 -> GNAI3 group
CHRM1 -> GNA11/129147180 [GNAQ]
GNA11/129147180 [GNAQ] -> PLCB1 group (PLCB1, PLCB4, PLCB2, PLCB3)
PLCB1 group -> D-myo-Inositol 1,4,5-trisphosphate; Diacylglycerol
Diacylglycerol -> PRKCA/PRKCB/PRKCG
D-myo-Inositol 1,4,5-trisphosphate -> ITPR1/ITPR2/ITPR3
CHRM3 -> GNA11/129147180 [GNAQ]
CHRM5 -> GNA11/129147180 [GNAQ]
GNAI3 group -> KCNJ3/KCNJ6; PIK3CG/PIK3R5/PIK3R6
GNAI3 group -| ADCY1 group (ADCY1, ADCY2, ADCY3, ADCY4, ADCY5, ADCY6, ADCY7, ADCY8, ADCY9)
PIK3CG/PIK3R5/PIK3R6 -> HRAS/KRAS/NRAS (indirect effect)
HRAS/KRAS/NRAS -> MAP2K1 (indirect effect)
MAP2K1 -> MAPK1/MAPK3 (phosphorylation)
MAPK1/MAPK3 -> FOS
ADCY1 group -> 3',5'-Cyclic AMP
3',5'-Cyclic AMP -> PRKACB/PRKACA
PRKACB/PRKACA -> Sodium cation/Calcium cation
PRKACB/PRKACA -> ADCY1 group
PRKACB/PRKACA -> MAPK1/MAPK3 (indirect effect)
Sodium cation/Calcium cation -> CAMK2G group (CAMK2G, CAMK2A, CAMK2D, CAMK2B, CAMK4); FYN
FYN -> PIK3CA group (PIK3CA, PIK3CD, PIK3CB, PIK3R3, PIK3R2, PIK3R1)
PIK3CA group -> AKT2/AKT3/AKT1 (phosphorylation)
AKT2/AKT3/AKT1 -> BCL2
CAMK2G group -> MAPK1/MAPK3 (indirect effect)
MAPK1/MAPK3 -> CREB1 group (CREB1, ATF4, CREB3, CREB3L1, CREB3L2, CREB3L3, CREB3L4, CREB5) (indirect effect)
CHRNA7 group -> JAK2
JAK2 -> PIK3CA group

Genes:
CHAT (103292828): choline O-acetyltransferase [K00623; EC 2.3.1.6]
PIK3CA (103286747): phosphatidylinositol 4,5-bisphosphate 3-kinase catalytic subunit alpha isoform [K00922; EC 2.7.1.153]
PIK3CD (103295411): phosphatidylinositol 4,5-bisphosphate 3-kinase catalytic subunit delta isoform isoform X1 [K00922; EC 2.7.1.153]
PIK3CB (103296140): phosphatidylinositol 4,5-bisphosphate 3-kinase catalytic subunit beta isoform isoform X1 [K00922; EC 2.7.1.153]
ACHE (103286001): acetylcholinesterase isoform X1 [K01049; EC 3.1.1.7]
BCL2 (103303728): apoptosis regulator Bcl-2 isoform X3 [K02161]
PIK3R3 (103294784): phosphatidylinositol 3-kinase regulatory subunit gamma [K02649]
PIK3R2 (103299551): phosphatidylinositol 3-kinase regulatory subunit beta [K02649]
PIK3R1 (103305161): phosphatidylinositol 3-kinase regulatory subunit alpha isoform X1 [K02649]
PRKCA (103293119): protein kinase C alpha type isoform X1 [K02677; EC 2.7.11.13]
HRAS (103302548): GTPase HRas isoform X1 [K02833]
CHRM1 (103303724): muscarinic acetylcholine receptor M1 [K04129]
CHRM2 (103294109): muscarinic acetylcholine receptor M2 [K04130]
CHRM3 (103293522): muscarinic acetylcholine receptor M3 [K04131]
CHRM4 (103290847): muscarinic acetylcholine receptor M4 [K04132]
CHRM5 (103287276): muscarinic acetylcholine receptor M5 [K04133]
CACNA1A (103301061): voltage-dependent P/Q-type calcium channel subunit alpha-1A isoform X1 [K04344]
PRKACB (103284158): cAMP-dependent protein kinase catalytic subunit beta [K04345; EC 2.7.11.11]
PRKACA (103300989): cAMP-dependent protein kinase catalytic subunit alpha isoform X2 [K04345; EC 2.7.11.11]
GNG12 (103284108): guanine nucleotide-binding protein G(I)/G(S)/G(O) subunit gamma-12 [K04347]
GNG14 (103301022): putative guanine nucleotide-binding protein G(I)/G(S)/G(O) subunit gamma-14 [K04347]
MAP2K1 (103283794): dual specificity mitogen-activated protein kinase kinase 1 isoform X2 [K04368; EC 2.7.12.2]
MAPK1 (103287001): mitogen-activated protein kinase 1 isoform X1 [K04371; EC 2.7.11.24]
MAPK3 (103296283): mitogen-activated protein kinase 3 [K04371; EC 2.7.11.24]
ATF4 (103288848): cyclic AMP-dependent transcription factor ATF-4 [K04374]
FOS (103283560): protein c-Fos [K04379]
JAK2 (103289149): tyrosine-protein kinase JAK2 isoform X2 [K04447; EC 2.7.10.2]
AKT2 (103284312): RAC-beta serine/threonine-protein kinase isoform X2 [K04456; EC 2.7.11.1]
AKT3 (103293483): RAC-gamma serine/threonine-protein kinase [K04456; EC 2.7.11.1]
AKT1 (103301793): RAC-alpha serine/threonine-protein kinase isoform X1 [K04456; EC 2.7.11.1]
CAMK2G (103289578): calcium/calmodulin-dependent protein kinase type II subunit gamma isoform X1 [K04515; EC 2.7.11.17]
CAMK2A (103295749): calcium/calmodulin-dependent protein kinase type II subunit alpha [K04515; EC 2.7.11.17]
CAMK2D (103298154): calcium/calmodulin-dependent protein kinase type II subunit delta isoform X1 [K04515; EC 2.7.11.17]
CAMK2B (103303624): calcium/calmodulin-dependent protein kinase type II subunit beta [K04515; EC 2.7.11.17]
GNAO1 (103295848): guanine nucleotide-binding protein G(o) subunit alpha isoform X3 [K04534]
GNB1 (103295279): guanine nucleotide-binding protein G(I)/G(S)/G(T) subunit beta-1 isoform X3 [K04536]
GNB2 (103285992): guanine nucleotide-binding protein G(I)/G(S)/G(T) subunit beta-2 [K04537]
GNB4 (103286752): guanine nucleotide-binding protein subunit beta-4 isoform X1 [K04538]
GNB5 (103287561): guanine nucleotide-binding protein subunit beta-5 [K04539]
GNG3 (103303734): guanine nucleotide-binding protein G(I)/G(S)/G(O) subunit gamma-3 isoform X1 [K04540]
GNG4 (103293513): guanine nucleotide-binding protein G(I)/G(S)/G(O) subunit gamma-4 [K04541]
GNG5 (103284162): guanine nucleotide-binding protein G(I)/G(S)/G(O) subunit gamma-5 [K04542]
103286474: guanine nucleotide-binding protein G(I)/G(S)/G(O) subunit gamma-5-like [K04542]
103292609: guanine nucleotide-binding protein G(I)/G(S)/G(O) subunit gamma-5-like [K04542]
103297851: guanine nucleotide-binding protein G(I)/G(S)/G(O) subunit gamma-5-like [K04542]
103299657: guanine nucleotide-binding protein G(I)/G(S)/G(O) subunit gamma-5-like [K04542]
129150929: guanine nucleotide-binding protein G(I)/G(S)/G(O) subunit gamma-5-like [K04542]
GNG7 (103294263): guanine nucleotide-binding protein G(I)/G(S)/G(O) subunit gamma-7 [K04543]
GNG8 (114227350): guanine nucleotide-binding protein G(I)/G(S)/G(O) subunit gamma-8 [K04544]
GNG10 (103286557): guanine nucleotide-binding protein G(I)/G(S)/G(O) subunit gamma-10 [K04545]
103292756: guanine nucleotide-binding protein G(I)/G(S)/G(O) subunit gamma-11 [K04546]
GNG13 (103300750): guanine nucleotide-binding protein G(I)/G(S)/G(O) subunit gamma-13 [K04547]
114234933: guanine nucleotide-binding protein G(T) subunit gamma-T1-like [K04548]
GNGT2 (103297082): guanine nucleotide-binding protein G(I)/G(S)/G(O) subunit gamma-T2 [K04549]
GNAI3 (103291154): guanine nucleotide-binding protein G(i) subunit alpha-3 [K04630]
GNAI1 (103293295): guanine nucleotide-binding protein G(i) subunit alpha-1 isoform X1 [K04630]
GNAI2 (103298642): guanine nucleotide-binding protein G(i) subunit alpha-2 [K04630]
129147180: guanine nucleotide-binding protein G(q) subunit alpha [K04634]
GNA11 (103294255): guanine nucleotide-binding protein subunit alpha-11 isoform X1 [K04635]
CHRNA3 (103303773): nicotinic acetylcholine receptor alpha-3 [K04805]
CHRNA4 (103300291): nicotinic acetylcholine receptor alpha-4 [K04806]
CHRNA6 (103288188): nicotinic acetylcholine receptor alpha-6 [K04808]
CHRNA7 (103303121): neuronal acetylcholine receptor subunit alpha-7 [K04809]
CHRNB2 (103298919): nicotinic acetylcholine receptor beta-2 [K04813]
CHRNB4 (103303774): nicotinic acetylcholine receptor beta-4 [K04815]
CACNA1B (103296121): voltage-dependent N-type calcium channel subunit alpha-1B isoform X1 [K04849]
CACNA1C (103296724): voltage-dependent L-type calcium channel subunit alpha-1C [K04850]
CACNA1D (103290420): voltage-dependent L-type calcium channel subunit alpha-1D isoform X1 [K04851]
CACNA1F (103301304): voltage-dependent L-type calcium channel subunit alpha-1F isoform X1 [K04853]
CACNA1S (103303711): voltage-dependent L-type calcium channel subunit alpha-1S [K04857]
KCNQ1 (103303274): potassium voltage-gated channel KQT-like subfamily member 1 [K04926]
KCNQ2 (103300247): potassium voltage-gated channel KQT-like subfamily member 2 [K04927]
KCNQ3 (103302413): potassium voltage-gated channel KQT-like subfamily member 3 [K04928]
KCNQ4 (103294858): potassium voltage-gated channel KQT-like subfamily member 4 [K04929]
KCNQ5 (103284101): potassium voltage-gated channel KQT-like subfamily member 5 [K04930]
ITPR1 (103300420): inositol 1,4,5-trisphosphate receptor type 1 [K04958]
ITPR2 (103285158): inositol 1,4,5-trisphosphate receptor type 2 [K04959]
ITPR3 (103303043): inositol 1,4,5-trisphosphate receptor type 3 [K04960]
KCNJ2 (114227988): inward rectifier potassium channel 2 [K04996]
KCNJ3 (103283400): G protein-activated inward rectifier potassium channel 1 [K04997]
KCNJ4 (103288867): LOW QUALITY PROTEIN: inward rectifier potassium channel 4 [K04998]
KCNJ6 (103289816): G protein-activated inward rectifier potassium channel 2 [K05000]
KCNJ12 (103303988): ATP-sensitive inward rectifier potassium channel 12 [K05005]
129147107: ATP-sensitive inward rectifier potassium channel 12-like [K05005]
KCNJ14 (103297785): ATP-sensitive inward rectifier potassium channel 14 [K05007]
FYN (103302295): tyrosine-protein kinase Fyn isoform X1 [K05703; EC 2.7.10.2]
PLCB1 (103285666): 1-phosphatidylinositol 4,5-bisphosphate phosphodiesterase beta-1 [K05858; EC 3.1.4.11]
PLCB4 (103285667): 1-phosphatidylinositol 4,5-bisphosphate phosphodiesterase beta-4 [K05858; EC 3.1.4.11]
PLCB2 (103287505): LOW QUALITY PROTEIN: 1-phosphatidylinositol 4,5-bisphosphate phosphodiesterase beta-2 [K05858; EC 3.1.4.11]
PLCB3 (103302044): 1-phosphatidylinositol 4,5-bisphosphate phosphodiesterase beta-3 [K05858; EC 3.1.4.11]
CAMK4 (103288726): calcium/calmodulin-dependent protein kinase type IV [K05869; EC 2.7.11.17]
CREB1 (103289363): cyclic AMP-responsive element-binding protein 1 isoform X1 [K05870]
GNB3 (103289027): guanine nucleotide-binding protein G(I)/G(S)/G(T) subunit beta-3 isoform X1 [K07825]
GNG2 (103283745): guanine nucleotide-binding protein G(I)/G(S)/G(O) subunit gamma-2 [K07826]
KRAS (103285154): GTPase KRas isoform X1 [K07827]
NRAS (103291212): GTPase NRas [K07828]
ADCY1 (103303616): adenylate cyclase type 1 [K08041; EC 4.6.1.1]
ADCY2 (103305103): adenylate cyclase type 2 [K08042; EC 4.6.1.1]
ADCY3 (103305553): adenylate cyclase type 3 [K08043; EC 4.6.1.1]
ADCY4 (103301470): adenylate cyclase type 4 [K08044; EC 4.6.1.1]
ADCY5 (103298761): adenylate cyclase type 5 [K08045; EC 4.6.1.1]
ADCY6 (103285248): adenylate cyclase type 6 isoform X1 [K08046; EC 4.6.1.1]
ADCY7 (103295862): adenylate cyclase type 7 [K08047; EC 4.6.1.1]
ADCY8 (103302409): adenylate cyclase type 8 [K08048; EC 4.6.1.1]
ADCY9 (103286155): adenylate cyclase type 9 isoform X1 [K08049; EC 4.6.1.1]
CREB5 (103291632): cyclic AMP-responsive element-binding protein 5 [K09047]
CREB3 (103286442): cyclic AMP-responsive element-binding protein 3 isoform X1 [K09048]
CREB3L1 (103290849): cyclic AMP-responsive element-binding protein 3-like protein 1 [K09048]
CREB3L2 (103294106): cyclic AMP-responsive element-binding protein 3-like protein 2 [K09048]
CREB3L3 (103294228): cyclic AMP-responsive element-binding protein 3-like protein 3 [K09048]
CREB3L4 (103298930): cyclic AMP-responsive element-binding protein 3-like protein 4 [K09048]
SLC5A7 (103297409): solute carrier family 5 (high affinity choline transporter), member 7 [K14387]
SLC18A3 (103292827): MFS transporter, DHA1 family, solute carrier family 18 (vesicular acetylcholine transporter), member A3 [K14636]
PRKCB (103296210): protein kinase C beta type isoform X1 [K19662; EC 2.7.11.13]
PRKCG (103303678): protein kinase C gamma type [K19663; EC 2.7.11.13]
PIK3CG (103293615): phosphatidylinositol 4,5-bisphosphate 3-kinase catalytic subunit gamma isoform [K21289; EC 2.7.1.153]
PIK3R5 (103296863): phosphoinositide 3-kinase regulatory subunit 5 [K21290]
PIK3R6 (103296965): phosphoinositide 3-kinase regulatory subunit 6 [K21290]

The pathway described above: Cholinergic synapse - Eptesicus fuscus (big brown bat)
KEGG pathway efus04725
Class: Organismal Systems > Nervous system

Acetylcholine (ACh) is a neurotransmitter widely distributed in the central (and also peripheral, autonomic and enteric) nervous system (CNS). In the CNS, ACh facilitates many functions, such as learning, memory, attention and motor control. When released in the synaptic cleft, ACh binds to two distinct types of receptors: Ionotropic nicotinic acetylcholine receptors (nAChR) and metabotropic muscarinic acetylcholine receptors (mAChRs). The activation of nAChR by ACh leads to the rapid influx of Na+ and Ca2+ and subsequent cellular depolarization. Activation of mAChRs is relatively slow (milliseconds to seconds) and, depending on the subtypes present (M1-M5), they directly alter cellular homeostasis of phospholipase C, inositol trisphosphate, cAMP, and free calcium. In the cleft, ACh may also be hydrolyzed by acetylcholinesterase (AChE) into choline and acetate. The choline derived from ACh hydrolysis is recovered by a presynaptic high-affinity choline transporter (CHT).
